Porphyrin metabolism - Burkholderia glumae BGR1
KEGG pathway bgl00860
Organism: Burkholderia glumae BGR1 (Prokaryotes > Bacteria > Betaproteobacteria > Burkholderia)
Projected from a reference pathway through KEGG orthologs, so not all of it need apply to this organism.
Class: Metabolism > Metabolism of cofactors and vitamins

Heme biosynthesis, plants and bacteria, glutamate => heme (module M00121, complete in this genome):
1) L-Glutamate => L-Glutamyl-tRNA(Glu). tRNA(Glu) + L-Glutamate + ATP <=> L-Glutamyl-tRNA(Glu) + Diphosphate + AMP (R05578, EC 6.1.1.17). Catalysed by glutamyl-tRNA synthetase: bglu_1g12360.
2) L-Glutamyl-tRNA(Glu) => (S)-4-Amino-5-oxopentanoate. L-Glutamyl-tRNA(Glu) + NADPH + H+ <=> (S)-4-Amino-5-oxopentanoate + tRNA(Glu) + NADP+ (R04109, EC 1.2.1.70). Catalysed by glutamyl-tRNA reductase: bglu_1g04210.
3) (S)-4-Amino-5-oxopentanoate => 5-Aminolevulinate. 5-Aminolevulinate <=> (S)-4-Amino-5-oxopentanoate (R02272, EC 5.4.3.8). Catalysed by glutamate-1-semialdehyde 2,1-aminomutase: bglu_1g08010.
4) 5-Aminolevulinate => Porphobilinogen. 2 5-Aminolevulinate <=> Porphobilinogen + 2 H2O (R00036, EC 4.2.1.24). Catalysed by porphobilinogen synthase: bglu_1g02880.
5) Porphobilinogen => Hydroxymethylbilane. 4 Porphobilinogen + H2O <=> Hydroxymethylbilane + 4 Ammonia (R00084, EC 2.5.1.61). Catalysed by hydroxymethylbilane synthase: bglu_1g27930.
6) Hydroxymethylbilane => Uroporphyrinogen III. Hydroxymethylbilane <=> Uroporphyrinogen III + H2O (R03165, EC 4.2.1.75). Catalysed by uroporphyrinogen III methyltransferase / synthase: bglu_1g27920.
7) Uroporphyrinogen III => Coproporphyrinogen III. Uroporphyrinogen III <=> Coproporphyrinogen III + 4 CO2 (R03197, EC 4.1.1.37). Catalysed by uroporphyrinogen decarboxylase: bglu_1g00820.
8) Coproporphyrinogen III => Protoporphyrinogen IX. Coproporphyrinogen III + Oxygen <=> Protoporphyrinogen IX + 2 CO2 + 2 H2O (R03220, EC 1.3.3.3). Catalysed by coproporphyrinogen III oxidase: bglu_1g26370. Alternatively: Coproporphyrinogen III + 2 S-Adenosyl-L-methionine <=> Protoporphyrinogen IX + 2 CO2 + 2 L-Methionine + 2 5'-Deoxyadenosine (R06895, EC 1.3.98.3). Catalysed by oxygen-independent coproporphyrinogen III oxidase: bglu_1g07680.
9) Protoporphyrinogen IX => Protoporphyrin. Protoporphyrinogen IX + 3 Acceptor <=> Protoporphyrin + 3 Reduced acceptor (R12605, EC 1.3.99.-). Catalysed by protoporphyrinogen IX oxidase: bglu_1g05500.
10) Protoporphyrin => Heme. Protoporphyrin + Fe2+ <=> Heme + 2 H+ (R00310, EC 4.98.1.1). Catalysed by protoporphyrin/coproporphyrin ferrochelatase: bglu_1g06300.

Cobalamin biosynthesis, aerobic, uroporphyrinogen III => precorrin 2 => cobyrinate a,c-diamide (module M00925, complete in this genome):
1) Uroporphyrinogen III => Precorrin 2. 2 S-Adenosyl-L-methionine + Uroporphyrinogen III <=> 2 S-Adenosyl-L-homocysteine + Precorrin 2 (R03194, EC 2.1.1.107). Catalysed by uroporphyrin-III C-methyltransferase: bglu_1g28340, bglu_2g09990; uroporphyrinogen III methyltransferase / synthase: bglu_1g27920.
2) Precorrin 2 => Precorrin 3A. S-Adenosyl-L-methionine + Precorrin 2 <=> S-Adenosyl-L-homocysteine + Precorrin 3A + H+ (R03948, EC 2.1.1.130). Catalysed by precorrin-2/cobalt-factor-2 C20-methyltransferase: bglu_1g18450.
3) Precorrin 3A => Precorrin 3B. Precorrin 3A + Oxygen + NADH + H+ <=> Precorrin 3B + NAD+ + H2O (R05217, EC 1.14.13.83). Catalysed by precorrin-3B synthase: bglu_1g18430.
4) Precorrin 3B => Precorrin 4. S-Adenosyl-L-methionine + Precorrin 3B <=> S-Adenosyl-L-homocysteine + Precorrin 4 (R05180, EC 2.1.1.131). Catalysed by cobalt-precorrin 5A hydrolase / cobalt-factor III methyltransferase / precorrin-3B C17-methyltransferase: bglu_1g18460.
5) Precorrin 4 => Precorrin 5. S-Adenosyl-L-methionine + Precorrin 4 <=> S-Adenosyl-L-homocysteine + Precorrin 5 (R05181, EC 2.1.1.133). Catalysed by precorrin-4/cobalt-precorrin-4 C11-methyltransferase: bglu_1g18400.
6) Precorrin 5 => Precorrin 6X. Precorrin 6X + Acetate + S-Adenosyl-L-homocysteine <=> Precorrin 5 + S-Adenosyl-L-methionine + H2O (R05219, EC 2.1.1.152). Catalysed by precorrin-6A synthase: bglu_2g11970.
7) Precorrin 6X => Precorrin 6Y. Precorrin 6Y + NADP+ <=> Precorrin 6X + NADPH + H+ (R05150, EC 1.3.1.54). Catalysed by precorrin-6A/cobalt-precorrin-6A reductase: bglu_1g18410.
8) Precorrin 6Y => Precorrin 8X. 2 S-Adenosyl-L-methionine + Precorrin 6Y <=> 2 S-Adenosyl-L-homocysteine + Precorrin 8X + CO2 (R05149, EC 2.1.1.132). Catalysed by precorrin-6B C5,15-methyltransferase / cobalt-precorrin-6B C5,C15-methyltransferase: bglu_1g18420.
9) Precorrin 8X <=> Hydrogenobyrinate (R05177, EC 5.4.99.61). Catalysed by precorrin-8X/cobalt-precorrin-8 methylmutase: bglu_1g18440.
10) Hydrogenobyrinate => Hydrogenobyrinate a,c diamide. Hydrogenobyrinate + 2 L-Glutamine + 2 ATP + 2 H2O <=> Hydrogenobyrinate a,c diamide + 2 Orthophosphate + 2 L-Glutamate + 2 ADP (R05224, EC 6.3.5.9). Catalysed by cobyrinic acid a,c-diamide synthase: bglu_1g18560.
11) Hydrogenobyrinate a,c diamide => Cob(II)yrinate a,c diamide. Hydrogenobyrinate a,c diamide + Cobalt ion + ATP + H2O <=> Cob(II)yrinate a,c diamide + Orthophosphate + ADP + H+ (R05227, EC 6.6.1.2). Catalysed by cobaltochelatase CobN: bglu_1g18520; cobaltochelatase CobS: bglu_2g03110; cobaltochelatase CobT: bglu_2g03100.

Cobalamin biosynthesis, cobyrinate a,c-diamide => cobalamin (module M00122, complete in this genome):
1) Cob(II)yrinate a,c diamide => Adenosyl cobyrinate a,c diamide. 2 ATP + 2 Cob(II)yrinate a,c diamide + [Reduced NADPH---hemoprotein reductase] <=> 2 Triphosphate + 2 Adenosyl cobyrinate a,c diamide + [Oxidized NADPH---hemoprotein reductase] (R12184, EC 2.5.1.17). Catalysed by cob(I)alamin adenosyltransferase: bglu_1g06200; cob(I)alamin adenosyltransferase: bglu_1g18550.
2) Adenosyl cobyrinate a,c diamide => Adenosyl cobyrinate hexaamide. Adenosyl cobyrinate a,c diamide + 4 L-Glutamine + 4 ATP + 4 H2O <=> Adenosyl cobyrinate hexaamide + 4 L-Glutamate + 4 Orthophosphate + 4 ADP (R05225, EC 6.3.5.10). Catalysed by adenosylcobyric acid synthase: bglu_1g28120.
3) Adenosyl cobyrinate hexaamide => Adenosyl cobinamide. ATP + Adenosyl cobyrinate hexaamide + (R)-1-Aminopropan-2-ol <=> ADP + Orthophosphate + Adenosyl cobinamide (R07302, EC 6.3.1.10). Catalysed by cobalamin biosynthesis protein CobC: bglu_1g28150; adenosylcobinamide-phosphate synthase: bglu_1g09080, bglu_1g28140.
4) Adenosyl cobinamide => Adenosyl cobinamide phosphate. Adenosyl cobinamide + ATP <=> Adenosyl cobinamide phosphate + ADP (R05221, EC 2.7.1.156). Catalysed by adenosylcobinamide kinase / adenosylcobinamide-phosphate guanylyltransferase: bglu_1g28130. Alternatively: Adenosyl cobinamide + GTP <=> Adenosyl cobinamide phosphate + GDP (R06558, EC 2.7.1.156). Catalysed by adenosylcobinamide kinase / adenosylcobinamide-phosphate guanylyltransferase: bglu_1g28130.
Alternative to steps 3-4: Adenosyl cobyrinate hexaamide => Adenosyl cobinamide phosphate. Adenosyl cobyrinate hexaamide + D-1-Aminopropan-2-ol O-phosphate + ATP <=> Adenosyl cobinamide phosphate + ADP + Orthophosphate (R06529, EC 6.3.1.10). Catalysed by cobalamin biosynthesis protein CobC: bglu_1g28150; adenosylcobinamide-phosphate synthase: bglu_1g09080, bglu_1g28140.
5) Adenosyl cobinamide phosphate => Adenosine-GDP-cobinamide. Adenosyl cobinamide phosphate + GTP <=> Adenosine-GDP-cobinamide + Diphosphate (R05222, EC 2.7.7.62). Catalysed by adenosylcobinamide kinase / adenosylcobinamide-phosphate guanylyltransferase: bglu_1g28130.
6) New starting compound: Dimethylbenzimidazole => N1-(5-Phospho-alpha-D-ribosyl)-5,6-dimethylbenzimidazole. Nicotinate D-ribonucleotide + Dimethylbenzimidazole <=> Nicotinate + N1-(5-Phospho-alpha-D-ribosyl)-5,6-dimethylbenzimidazole + H+ (R04148, EC 2.4.2.21). Catalysed by nicotinate-nucleotide--dimethylbenzimidazole phosphoribosyltransferase: bglu_1g28190.
7) N1-(5-Phospho-alpha-D-ribosyl)-5,6-dimethylbenzimidazole => alpha-Ribazole. N1-(5-Phospho-alpha-D-ribosyl)-5,6-dimethylbenzimidazole + H2O <=> alpha-Ribazole + Orthophosphate (R04594, EC 3.1.3.73). Catalysed by alpha-ribazole phosphatase: bglu_1g28170.
8) Adenosine-GDP-cobinamide + alpha-Ribazole => Cobamide coenzyme. Cobamide coenzyme + GMP <=> Adenosine-GDP-cobinamide + alpha-Ribazole (R05223, EC 2.7.8.26). Catalysed by adenosylcobinamide-GDP ribazoletransferase: bglu_1g28180.

Cobalamin biosynthesis, anaerobic, uroporphyrinogen III => sirohydrochlorin => cobyrinate a,c-diamide (module M00924, partly present):
1) Uroporphyrinogen III => Precorrin 2. Reaction R03194 (bglu_1g28340, bglu_2g09990, bglu_1g27920), as in step 1 of module M00925.
2) Precorrin 2 => Sirohydrochlorin. Reaction R03947. No gene is listed for this step.
3) Sirohydrochlorin => Cobalt-sirohydrochlorin. Sirohydrochlorin + Cobalt ion <=> Cobalt-sirohydrochlorin + 2 H+ (R05807, EC 4.99.1.3). Catalysed by sirohydrochlorin cobaltochelatase: bglu_1g28330.
4) Cobalt-sirohydrochlorin => Cobalt-factor III. Cobalt-sirohydrochlorin + S-Adenosyl-L-methionine <=> Cobalt-factor III + S-Adenosyl-L-homocysteine (R05808, EC 2.1.1.151). Catalysed by precorrin-2/cobalt-factor-2 C20-methyltransferase: bglu_1g18450.
5) Cobalt-factor III => Cobalt-precorrin 4. S-Adenosyl-L-methionine + Cobalt-factor III + Reduced acceptor <=> S-Adenosyl-L-homocysteine + Cobalt-precorrin 4 + Acceptor (R11580, EC 2.1.1.272). Catalysed by cobalt-precorrin 5A hydrolase / cobalt-factor III methyltransferase / precorrin-3B C17-methyltransferase: bglu_1g18460.
6) Cobalt-precorrin 4 => Cobalt-precorrin 5A. Cobalt-precorrin 4 + S-Adenosyl-L-methionine <=> Cobalt-precorrin 5A + S-Adenosyl-L-homocysteine (R05810, EC 2.1.1.271). Catalysed by precorrin-4/cobalt-precorrin-4 C11-methyltransferase: bglu_1g18400.
7) Cobalt-precorrin 5A => Cobalt-precorrin 5B. Cobalt-precorrin 5A + H2O <=> Cobalt-precorrin 5B + Acetaldehyde (R07772, EC 3.7.1.12). Catalysed by cobalt-precorrin 5A hydrolase: bglu_1g18540; cobalt-precorrin 5A hydrolase / cobalt-factor III methyltransferase / precorrin-3B C17-methyltransferase: bglu_1g18460.
8) Cobalt-precorrin 5B => Cobalt-precorrin 6. Reaction R07773. No gene is listed for this step.
9) Cobalt-precorrin 6 => Cobalt-dihydro-precorrin 6. Cobalt-precorrin 6 + NADH + H+ <=> Cobalt-dihydro-precorrin 6 + NAD+ (R05812, EC 1.3.1.106). Catalysed by precorrin-6A/cobalt-precorrin-6A reductase: bglu_1g18410.
10) Cobalt-dihydro-precorrin 6 => Cobalt-precorrin 7. Cobalt-dihydro-precorrin 6 + S-Adenosyl-L-methionine <=> Cobalt-precorrin 7 + S-Adenosyl-L-homocysteine + CO2 (R07774, EC 2.1.1.196). Catalysed by precorrin-6B C5,15-methyltransferase / cobalt-precorrin-6B C5,C15-methyltransferase: bglu_1g18420.
11) Cobalt-precorrin 7 => Cobalt-precorrin 8. Cobalt-precorrin 7 + S-Adenosyl-L-methionine <=> Cobalt-precorrin 8 + S-Adenosyl-L-homocysteine (R07775, EC 2.1.1.289). Catalysed by precorrin-6B C5,15-methyltransferase / cobalt-precorrin-6B C5,C15-methyltransferase: bglu_1g18420.
12) Cobalt-precorrin 8 <=> Cobyrinate (R05814, EC 5.4.99.60). Catalysed by precorrin-8X/cobalt-precorrin-8 methylmutase: bglu_1g18440.
13) Cobyrinate => Cob(II)yrinate a,c diamide. Cobyrinate + 2 L-Glutamine + 2 ATP + 2 H2O <=> Cob(II)yrinate a,c diamide + 2 L-Glutamate + 2 ADP + 2 Orthophosphate (R05815, EC 6.3.5.11). Catalysed by cobyrinic acid a,c-diamide synthase: bglu_1g18560.

Further reactions:
Coproporphyrin III => Fe-coproporphyrin III. Fe-coproporphyrin III + 2 H+ <=> Coproporphyrin III + Fe2+ (R11329, EC 4.99.1.9). Catalysed by protoporphyrin/coproporphyrin ferrochelatase: bglu_1g06300.
Cob(I)yrinate a,c diamide => Adenosyl cobyrinate a,c diamide. Cob(I)yrinate a,c diamide + ATP <=> Adenosyl cobyrinate a,c diamide + Triphosphate (R05220, EC 2.5.1.17). Catalysed by cob(I)alamin adenosyltransferase: bglu_1g06200; cob(I)alamin adenosyltransferase: bglu_1g18550.
Uroporphyrinogen I => Coproporphyrinogen I. Uroporphyrinogen I <=> Coproporphyrinogen I + 4 CO2 (R04972, EC 4.1.1.37). Catalysed by uroporphyrinogen decarboxylase: bglu_1g00820.
Protoporphyrin => Magnesium protoporphyrin. ATP + Protoporphyrin + Magnesium cation + H2O <=> ADP + Orthophosphate + Magnesium protoporphyrin + 2 H+ (R03877, EC 6.6.1.1). Catalysed by magnesium chelatase subunit I: bglu_1g18510.
Fe2+ => Fe3+. Oxygen + 4 Fe2+ + 4 H+ <=> 4 Fe3+ + 2 H2O (R00078, EC 1.16.3.1). Catalysed by bacterioferritin: bglu_1g25400, bglu_2g05050.
Heme => Heme O. Heme + H2O + trans,trans-Farnesyl diphosphate <=> Heme O + Diphosphate (R07411, EC 2.5.1.141). Catalysed by heme o synthase: bglu_1g31590.
Heme O => Heme A. Heme O + H2O + 2 Acceptor <=> Heme A + 2 Reduced acceptor (R07412, EC 1.17.99.9). Catalysed by heme a synthase: bglu_1g31600.
Heme => Biliverdin-IX-delta + Fe2+. Heme + 3 Reduced acceptor + 3 Oxygen <=> Biliverdin-IX-delta + CO + Fe2+ + 3 Acceptor + 3 H2O (R11816, EC 1.14.99.58). Catalysed by heme oxygenase (biliverdin-IX-beta and delta-forming): bglu_1g02060.
Heme => Biliverdin-IX-beta + Fe2+. Heme + 3 Reduced acceptor + 3 Oxygen <=> Biliverdin-IX-beta + CO + Fe2+ + 3 Acceptor + 3 H2O (R11817, EC 1.14.99.58). Catalysed by heme oxygenase (biliverdin-IX-beta and delta-forming): bglu_1g02060.
Cob(I)alamin => Cobamide coenzyme. ATP + Cob(I)alamin <=> Triphosphate + Cobamide coenzyme (R01492, EC 2.5.1.17). Catalysed by cob(I)alamin adenosyltransferase: bglu_1g06200; cob(I)alamin adenosyltransferase: bglu_1g18550.
Cobinamide => Adenosyl cobinamide. ATP + Cobinamide <=> Triphosphate + Adenosyl cobinamide (R07268, EC 2.5.1.17). Catalysed by cob(I)alamin adenosyltransferase: bglu_1g06200; cob(I)alamin adenosyltransferase: bglu_1g18550.

Modules complete in this genome:
Heme biosynthesis, plants and bacteria, glutamate => heme (M00121)
Cobalamin biosynthesis, cobyrinate a,c-diamide => cobalamin (M00122)
Cobalamin biosynthesis, aerobic, uroporphyrinogen III => precorrin 2 => cobyrinate a,c-diamide (M00925)
